EMBL GEMs Pseudomonas syringae pv syringae B728a: Aromatic Acid Breakdown
Organism: Pseudomonas syringae pv syringae B728a
3 reactions and 3 genes.
The model file names no subsystems; reactions are grouped by the subsystem or pathway that their identifiers have in BiGG, VMH, KEGG or MetaCyc, so a group may be only a fragment of its pathway.

1. HPA permease
   H+ [periplasm] + 3 Hydroxyphenylacetic acid [periplasm] → H+ [cytosol] + 3 Hydroxyphenylacetic acid [cytosol]
   Genes: YP_235331.1 or YP_236571.1

2. HPA monooxygenase, EC 1.14.14.9
   H+ + NADH + O2 + 3 Hydroxyphenylacetic acid → H2O + NAD+ + 3-4-Dihydroxyphenylacetate  (cytosol)

3. Phenylacetic acid transport via outer membrane porin
   Phenylacetic acid [extracellular space] ⇌ Phenylacetic acid [periplasm]
   Genes: YP_236336.1

Genes: YP_235331.1, YP_236571.1, YP_236336.1